One carbon pool by folate - Anabaena cylindrica
KEGG pathway acy00670
Organism: Anabaena cylindrica (Prokaryotes > Bacteria > Cyanobacteriota > Anabaena)
The steps and any description are KEGG's general ones. This genome's genes are matched to them by orthology.
Class: Metabolism > Metabolism of cofactors and vitamins

[C1-unit interconversion, prokaryotes (module M00140, partly present)]
1) Tetrahydrofolate <=> 5,10-Methylenetetrahydrofolate. 5,10-Methylenetetrahydrofolate + Glycine + H2O <=> Tetrahydrofolate + L-Serine (R00945, EC 2.1.2.1). Catalysed by glycine hydroxymethyltransferase: Anacy_3798.
2) 5,10-Methylenetetrahydrofolate <=> 5,10-Methenyltetrahydrofolate. 5,10-Methylenetetrahydrofolate + NADP+ <=> 5,10-Methenyltetrahydrofolate + NADPH (R01220, EC 1.5.1.5). Catalysed by methylenetetrahydrofolate dehydrogenase (NADP+) / methenyltetrahydrofolate cyclohydrolase: Anacy_3245.
3) 5,10-Methenyltetrahydrofolate <=> 10-Formyltetrahydrofolate. 5,10-Methenyltetrahydrofolate + H2O <=> 10-Formyltetrahydrofolate + H+ (R01655, EC 3.5.4.9). Catalysed by methylenetetrahydrofolate dehydrogenase (NADP+) / methenyltetrahydrofolate cyclohydrolase: Anacy_3245.
4) 10-Formyltetrahydrofolate <=> Tetrahydrofolate. Reaction R00943. No gene is listed for this step.

[Further reactions]
  5-Methyltetrahydrofolate <=> Tetrahydrofolate. 5-Methyltetrahydrofolate + L-Homocysteine <=> Tetrahydrofolate + L-Methionine (R00946, EC 2.1.1.13). Catalysed by 5-methyltetrahydrofolate--homocysteine methyltransferase: Anacy_2683.
  Tetrahydrofolate <=> 5,10-Methylenetetrahydrofolate. [Protein]-S8-aminomethyldihydrolipoyllysine + Tetrahydrofolate <=> Dihydrolipoylprotein + 5,10-Methylenetetrahydrofolate + Ammonia (R04125, EC 2.1.2.10). Catalysed by glycine cleavage system T protein (aminomethyltransferase): Anacy_0772.
  5,10-Methylenetetrahydrofolate <=> Dihydrofolate. dUMP + 5,10-Methylenetetrahydrofolate <=> Dihydrofolate + dTMP (R02101, EC 2.1.1.45). Catalysed by thymidylate synthase: Anacy_5615.
  Dihydrofolate <=> Tetrahydrofolate. Tetrahydrofolate + NAD+ <=> Dihydrofolate + NADH + H+ (R00936, EC 1.5.1.3). Catalysed by dihydrofolate reductase: Anacy_0527.
  Dihydrofolate <=> Tetrahydrofolate. Tetrahydrofolate + NADP+ <=> Dihydrofolate + NADPH + H+ (R00939, EC 1.5.1.3). Catalysed by dihydrofolate reductase: Anacy_0527.
  5,10-Methylenetetrahydrofolate => 5-Methyltetrahydrofolate. 5-Methyltetrahydrofolate + NAD+ <=> 5,10-Methylenetetrahydrofolate + NADH + H+ (R07168, EC 1.5.1.54). Catalysed by methylenetetrahydrofolate reductase (NADH): Anacy_1369.
  5,10-Methenyltetrahydrofolate => Folinic acid. Folinic acid <=> 5,10-Methenyltetrahydrofolate + H2O (R02300, EC 2.1.2.10). Catalysed by glycine cleavage system T protein (aminomethyltransferase): Anacy_0772.
  Folinic acid => 5,10-Methenyltetrahydrofolate. ATP + Folinic acid + H+ <=> ADP + Orthophosphate + 5,10-Methenyltetrahydrofolate (R02301, EC 6.3.3.2). Catalysed by 5-formyltetrahydrofolate cyclo-ligase: Anacy_1603.
  5,10-Methenyltetrahydrofolate => Tetrahydrofolate. 5'-Phosphoribosylglycinamide + 5,10-Methenyltetrahydrofolate + H2O <=> 5'-Phosphoribosyl-N-formylglycinamide + Tetrahydrofolate (R04326, EC 2.1.2.2). Catalysed by phosphoribosylglycinamide formyltransferase 1: Anacy_4510.
  10-Formyltetrahydrofolate => Tetrahydrofolate. 10-Formyltetrahydrofolate + H2O <=> Formate + Tetrahydrofolate (R00944, EC 3.5.1.10). Catalysed by formyltetrahydrofolate deformylase: Anacy_4620.
  10-Formyltetrahydrofolate => Tetrahydrofolate. L-Methionyl-tRNA + 10-Formyltetrahydrofolate <=> Tetrahydrofolate + N-Formylmethionyl-tRNA (R03940, EC 2.1.2.9). Catalysed by methionyl-tRNA formyltransferase: Anacy_0996.
  10-Formyltetrahydrofolate <=> Tetrahydrofolate. 10-Formyltetrahydrofolate + 5'-Phosphoribosylglycinamide <=> Tetrahydrofolate + 5'-Phosphoribosyl-N-formylglycinamide (R04325, EC 2.1.2.2). Catalysed by phosphoribosylglycinamide formyltransferase 1: Anacy_4510.
  10-Formyltetrahydrofolate <=> Tetrahydrofolate. 10-Formyltetrahydrofolate + 1-(5'-Phosphoribosyl)-5-amino-4-imidazolecarboxamide <=> Tetrahydrofolate + 1-(5'-Phosphoribosyl)-5-formamido-4-imidazolecarboxamide (R04560, EC 2.1.2.3). Catalysed by phosphoribosylaminoimidazolecarboxamide formyltransferase / IMP cyclohydrolase: Anacy_4496.
  Folate => Tetrahydrofolate. Tetrahydrofolate + 2 NAD+ <=> Folate + 2 NADH + 2 H+ (R00937, EC 1.5.1.3). Catalysed by dihydrofolate reductase: Anacy_0527.
  Folate => Tetrahydrofolate. Tetrahydrofolate + 2 NADP+ <=> Folate + 2 NADPH + 2 H+ (R00940, EC 1.5.1.3). Catalysed by dihydrofolate reductase: Anacy_0527.
  Folate <=> Dihydrofolate. Dihydrofolate + NAD+ <=> Folate + NADH + H+ (R02235, EC 1.5.1.3). Catalysed by dihydrofolate reductase: Anacy_0527.
  Folate <=> Dihydrofolate. Dihydrofolate + NADP+ <=> Folate + NADPH + H+ (R02236, EC 1.5.1.3). Catalysed by dihydrofolate reductase: Anacy_0527.

[Modules complete in this genome]
  Tetrahydrofolate biosynthesis, GTP => THF (M00126)
  Glycine cleavage system (M00621)
